# Phytohormone action > signalling peptides

Organism: Coffea canephora
Source: MapMan bin assignment (PLAZA 5.0)

Phytohormone action > signalling peptides > NCRP (non-cysteine-rich-peptide) category (63):
- Cc00_g15110
- Cc00_g15280
- Cc00_g15290
- Cc00_g33840
- Cc00_g35920
- Cc01_g09790
- Cc01_g13180
- Cc01_g17180
- Cc01_g17360
- Cc02_g03230
- Cc02_g04420
- Cc02_g07600
- Cc02_g13890
- Cc02_g15600
- Cc02_g20030
- Cc02_g20390
- Cc02_g33520
- Cc03_g00850
- Cc03_g07210
- Cc03_g10840
- Cc03_g11610
- Cc03_g13680
- Cc04_g08140
- Cc04_g12300
- Cc04_g12550
- Cc05_g07760
- Cc05_g11860
- Cc05_g15350
- Cc06_g05290
- Cc06_g07510
- Cc06_g09330
- Cc06_g13890
- Cc06_g13900
- Cc06_g13920
- Cc06_g13940
- Cc06_g13950
- Cc07_g02840
- Cc07_g04580
- Cc07_g07320
- Cc07_g07640
- Cc07_g16670
- Cc07_g17790
- Cc08_g00880
- Cc08_g00890
- Cc08_g03180
- Cc08_g14310
- Cc09_g00540
- Cc09_g04690
- Cc10_g04010
- Cc10_g05620
- Cc10_g06480
- Cc10_g07550
- Cc10_g08030
- Cc10_g08080
- Cc10_g11310
- Cc10_g14210
- Cc10_g16350
- Cc11_g01690
- Cc11_g02830
- Cc11_g04520
- Cc11_g08430
- Cc11_g10680
- Cc11_g13890

Phytohormone action > signalling peptides > CRP (cysteine-rich-peptide) category (66):
Cc09_g07880 Cc01_g18070 Cc07_g04390 Cc10_g11500 Cc02_g13520 Cc01_g15190 Cc05_g11910 Cc03_g00840 Cc04_g16610 Cc01_g07500 Cc02_g03790 Cc06_g20000 Cc02_g16600 Cc11_g05000 Cc02_g19510 Cc10_g07910 Cc02_g10200 Cc02_g08370 Cc06_g00290 Cc04_g04300 Cc07_g15270 Cc02_g17220 Cc09_g01360 Cc02_g08580 Cc05_g14030
Cc02_g02440 Cc11_g04990 Cc08_g01090 Cc08_g05950 Cc00_g32380 Cc05_g15650 Cc01_g05920 Cc10_g04550 Cc08_g02940 Cc04_g14390 Cc04_g01730 Cc10_g01690 Cc03_g12050 Cc07_g16880 Cc07_g02560 Cc01_g20640 Cc06_g19780 Cc05_g07110 Cc02_g10180 Cc00_g13410 Cc10_g05460 Cc07_g07570 Cc07_g06070 Cc04_g13440 Cc02_g10190
Cc03_g01950 Cc07_g13530 Cc01_g12080 Cc03_g04250 Cc00_g13430 Cc07_g14860 Cc05_g06800 Cc01_g21570 Cc05_g09180 Cc06_g18490 Cc05_g11970 Cc01_g16910 Cc10_g11450 Cc07_g10730 Cc07_g18870 Cc00_g00990

Identifier: 11.10
Parent bin: Phytohormone action
Child terms with annotated genes: Phytohormone action > signalling peptides > NCRP (non-cysteine-rich-peptide) category (63); Phytohormone action > signalling peptides > CRP (cysteine-rich-peptide) category (66)
